Organism: Streptococcus ferus. Proteins placed by automatic annotation (unreviewed entries).

Sub-pathway: CoA from (R)-pantothenate
Step 1 of 5: pantothenate kinase (EC 2.7.1.33). Genes: coaA (NCTC12278_00889, A0A2X3W7K5)
  (R)-pantothenate + ATP = (R)-4'-phosphopantothenate + ADP + H(+) [RHEA:16373]
Step 4 of 5: pantetheine-phosphate adenylyltransferase (EC 2.7.7.3). Genes: coaD (NCTC12278_00483, A0A2X3XYU7)
  (R)-4'-phosphopantetheine + ATP + H(+) = 3'-dephospho-CoA + diphosphate [RHEA:19801]
Step 5 of 5: dephospho-CoA kinase (EC 2.7.1.24). Genes: coaE (NCTC12278_01409, A0A2X3VHH7)
  3'-dephospho-CoA + ATP = ADP + CoA + H(+) [RHEA:18245]

Pathway: coenzyme A biosynthesis (cofactor biosynthesis) in Streptococcus ferus.
